Cyanoamino acid metabolism - Levilactobacillus zymae
KEGG pathway lzy00460
Organism: Levilactobacillus zymae (Prokaryotes > Bacteria > Bacilli > Levilactobacillus)
Projected from a reference pathway through KEGG orthologs, so not all of it need apply to this organism.
Class: Metabolism > Metabolism of other amino acids

Reactions:
* L-Aspartate => L-Asparagine. ATP + L-Aspartate + Ammonia <=> AMP + Diphosphate + L-Asparagine (R00483, EC 6.3.1.1). Catalysed by aspartate--ammonia ligase: LZ3411_2499.
* L-Asparagine => L-Aspartate. L-Asparagine + H2O <=> L-Aspartate + Ammonia (R00485, EC 3.5.1.1). Catalysed by L-asparaginase: LZ3411_1846.
* Dhurrin => (S)-4-Hydroxymandelonitrile. Dhurrin + H2O <=> (S)-4-Hydroxymandelonitrile + beta-D-Glucose (R10035, EC 3.2.1.21). Catalysed by beta-glucosidase: LZ3411_1981.
* Glycine <=> L-Serine. 5,10-Methylenetetrahydrofolate + Glycine + H2O <=> Tetrahydrofolate + L-Serine (R00945, EC 2.1.2.1). Catalysed by glycine hydroxymethyltransferase: LZ3411_1638.
* Prunasin => Mandelonitrile. Prunasin + H2O <=> Mandelonitrile + D-Glucose (R02558, EC 3.2.1.21). Catalysed by beta-glucosidase: LZ3411_1981.
* Amygdalin => Prunasin. Prunasin + D-Glucose <=> Amygdalin + H2O (R02985, EC 3.2.1.21). Catalysed by beta-glucosidase: LZ3411_1981.
* Lotaustralin => (2R)-2-Hydroxy-2-methylbutanenitrile. Lotaustralin + H2O <=> (2R)-2-Hydroxy-2-methylbutanenitrile + beta-D-Glucose (R10039, EC 3.2.1.21). Catalysed by beta-glucosidase: LZ3411_1981.
* Linamarin => Acetone cyanohydrin. Linamarin + H2O <=> Acetone cyanohydrin + beta-D-Glucose (R10040, EC 3.2.1.21). Catalysed by beta-glucosidase: LZ3411_1981.
